Adenosylcobalamin biosynthesis in Magnetospirillum fulvum

Class: Cofactor biosynthesis. Proteins placed by automatic annotation (unreviewed entries).

Sub-pathway: cob(II)yrinate a,c-diamide from sirohydrochlorin (anaerobic route)
Step 6 of 10: cobalt-precorrin-5B (C(1))-methyltransferase (EC 2.1.1.195). Genes: cbiD (SAMN04244559_00854, A0A1H6H6Z5)
  Co-precorrin-5B + S-adenosyl-L-methionine = Co-precorrin-6A + S-adenosyl-L-homocysteine [RHEA:26285]
Step 10 of 10: cobyrinate a,c-diamide synthase (glutamine-hydrolyzing) (EC 6.3.5.11). Genes: cbiA (SAMN04244559_00612, A0A1H6H119), cbiA (SAMN04244559_02137, A0A1H6I1P5)
  cob(II)yrinate + 2 L-glutamine + 2 ATP + 2 H2O = cob(II)yrinate a,c diamide + 2 L-glutamate + 2 ADP + 2 phosphate + 2 H(+) [RHEA:26289]

Sub-pathway: adenosylcobalamin from cob(II)yrinate a,c-diamide
Step 5 of 7: adenosylcobinamide-phosphate guanylyltransferase (EC 2.7.7.62); adenosylcobinamide kinase (EC 2.7.1.156). Genes: SAMN04244559_02914 (A0A1H6J7R2)
  adenosylcob(III)inamide phosphate + GTP + H(+) = adenosylcob(III)inamide-GDP + diphosphate [RHEA:22712]
  adenosylcob(III)inamide + ATP = adenosylcob(III)inamide phosphate + ADP + H(+) [RHEA:15769]
  adenosylcob(III)inamide + GTP = adenosylcob(III)inamide phosphate + GDP + H(+) [RHEA:15765]
Step 7 of 7: adenosylcobinamide-GDP ribazoletransferase (EC 2.7.8.26). Genes: cobS (SAMN04244559_00503, A0A1H6GZF0), cobS (SAMN04244559_02915, A0A1H6J797)
  alpha-ribazole 5'-phosphate + adenosylcob(III)inamide-GDP = adenosylcob(III)alamin 5'-phosphate + GMP + H(+) [RHEA:23560]
  alpha-ribazole + adenosylcob(III)inamide-GDP = adenosylcob(III)alamin + GMP + H(+) [RHEA:16049]

Not placed at a step:
Member: threonine-phosphate decarboxylase (EC 4.1.1.81). Genes: SAMN04244559_02764 (A0A1H6IY73)
  O-phospho-L-threonine + H(+) = (R)-1-aminopropan-2-yl phosphate + CO2 [RHEA:11492]
Other members. Genes: SAMN04244559_00603 (A0A1H6GX76), cbiN (SAMN04244559_00738, A0A1H6GZN0), cbiM (SAMN04244559_00739, A0A1H6H3S0), SAMN04244559_00926 (A0A1H6H4B6), SAMN04244559_00925 (A0A1H6H5H3), SAMN04244559_00898 (A0A1H6H812), SAMN04244559_00924 (A0A1H6H8K5), SAMN04244559_00923 (A0A1H6H8V0), cobD (SAMN04244559_01569, A0A1H6HJ93), cobQ (SAMN04244559_01727, A0A1H6HMJ1), cobQ (SAMN04244559_02912, A0A1H6J771)
